Tetrahydrofolylpolyglutamate biosynthesis in Pluvianellus socialis

Class: Cofactor biosynthesis. Proteins placed by automatic annotation (unreviewed entries).

Member: tetrahydrofolate synthase (EC 6.3.2.17). Genes: Fpgs (PLUSOC_R07141, A0A7L3DM03)
  (6S)-5,6,7,8-tetrahydrofolyl-(gamma-L-Glu)(n) + L-glutamate + ATP = (6S)-5,6,7,8-tetrahydrofolyl-(gamma-L-Glu)(n+1) + ADP + phosphate + H(+) [RHEA:10580]
